RNA polymerase in Slackia heliotrinireducens DSM 20476

Genome GCF_000023885.1 (Actinomycetota); 5 of 16 orthologous groups present.

- RpoA, DNA-directed RNA polymerase, alpha subunit/40 kD subunit (COG0202): SHEL_RS09660 (WP_012799087.1, 316 aa), SHEL_RS09755 (WP_012799105.1, 1463 aa)
- RpoB, DNA-directed RNA polymerase, beta subunit/140 kD subunit (COG0085): SHEL_RS09760 (WP_012799106.1, 1185 aa)
- RpoC, DNA-directed RNA polymerase, beta' subunit/160 kD subunit (COG0086): SHEL_RS09755 (WP_012799105.1, 1463 aa)
- RpoD, DNA-directed RNA polymerase, sigma subunit (sigma70/sigma32) (COG0568): SHEL_RS04615 (WP_126513878.1, 371 aa), SHEL_RS10895 (WP_012799330.1, 314 aa), SHEL_RS14150 (WP_012797544.1, 269 aa)
- RpoE, DNA-directed RNA polymerase specialized sigma subunit, sigma24 family (COG1595): SHEL_RS05005 (WP_232001646.1, 207 aa), SHEL_RS05570 (WP_012798274.1, 163 aa), SHEL_RS05950 (WP_012798343.1, 186 aa), SHEL_RS08490 (WP_012798856.1, 161 aa), SHEL_RS09200 (WP_012798997.1, 165 aa)
Not found in this genome: RpoE (COG3343), RpoEps (COG5503), RpoF (COG1460), RpoN (COG1508), RpoZ (COG1758), FliA (COG1191), RPB5 (COG2012), RPB7 (COG1095), RPB9 (COG1594), RPB11 (COG1761), RPC10 (COG1996)
